Organism: Drechmeria coniospora. Proteins placed by automatic annotation (unreviewed entries).

Member: glutamate synthase (NADH) (EC 1.4.1.14). Genes: DCS_02305 (A0A151GVN7)
  2 L-glutamate + NAD(+) = L-glutamine + 2-oxoglutarate + NADH + H(+) [RHEA:13753]

Pathway: nitrogen metabolism (energy metabolism) in Drechmeria coniospora.
